Fe-Mo cofactor biosynthesis in Desulfamplus magnetovallimortis

Class: Cofactor biosynthesis. Proteins placed by automatic annotation (unreviewed entries).

Other members. Genes: nifE (MTBBW1_410032, A0A1W1HGQ2), nifB (MTBBW1_410030, A0A1W1HGZ0)
